KBase model GCF_000017225.1, a genome-scale metabolic model of Methanococcus maripaludis C7: subsystems with one or two reactions
The model file names no subsystems; reactions are grouped by the subsystem or pathway that their identifiers have in BiGG, VMH, KEGG or MetaCyc, so a group may be only a fragment of its pathway.

(aminomethyl)phosphonate degradation
1. diphosphate phosphohydrolase (rxn00001_c0), EC 3.6.1.1
   H2O + PPi -> 2 Phosphate + H+  (cytosol)
   Genes: MMARC7_RS06315

Tyrosine metabolism
1. rxn02885 (rxn02885_c0), EC 5.3.2.M1, 5.3.3.-
   2-Hydroxyhepta-2,4-dienedioate -> 2-Oxohept-3-enedioate  (cytosol)
   Genes: MMARC7_RS05940

Transport, Vacuolar
1. H2Ot5 (rxn05319_c0)
   H2O [cytosol] -> H2O [extracellular space]

Purine and Pyrimidine Biosynthesis
1. dihydroorotic acid (menaquinone-8) (rxn08336_c0), EC 1.3.3.1
   S-Dihydroorotate + Menaquinone 8 -> Orotate + Menaquinol 8  (cytosol)
   Genes: MMARC7_RS07420 and MMARC7_RS00840

Peptidoglycan Metabolism
1. Undecaprenyl-diphospho-N-acetylmuramoyl-(N-acetylglucosamine)- (rxn03406_c0), EC 6.3.1.2
   ATP + NH3 + Undecaprenyl-diphospho-N-acetylmuramoyl-(N-acetylglucosamine)-L-alanyl-D-glutamyl-L-lysyl-D-alanyl-D-alanine -> ADP + Phosphate + H+ + Undecaprenyl-diphospho-N-acetylmuramoyl-(N-acetylglucosamine)-L-alanyl-D-glutaminyl-L-lysyl-D-alanyl-D-alanine  (cytosol)
   Genes: MMARC7_RS02290

Synthesis and degradation of ketone bodies
1. acetyl-CoA:acetoacetyl-CoA C-acetyltransferase (thioester-hydrolysing, carboxymethyl-forming) (rxn01454_c0), EC 2.3.3.10, 4.1.3.5
   H2O + Acetyl-CoA + Acetoacetyl-CoA -> CoA + H+ + HMG-CoA  (cytosol)
   Genes: MMARC7_RS02315

Pyruvate metabolism
1. ATP:pyruvate,water phosphotransferase (rxn00147_c0), EC 2.7.9.2
   H2O + ATP + Pyruvate -> Phosphate + AMP + Phosphoenolpyruvate + 3 H+  (cytosol)
   Genes: MMARC7_RS01750
2. (R)-S-Lactoylglutathione hydrolase (rxn01274_c0), EC 3.1.2.6
   H2O + (R)-S-Lactoylglutathione -> GSH + H+ + D-Lactate  (cytosol)
   Genes: MMARC7_RS05795

Pentose and glucuronate interconversions
1. UTP:alpha-D-glucose-1-phosphate uridylyltransferase (rxn00213_c0), EC 2.7.7.9
   UTP + Glucose-1-phosphate <-> PPi + UDP-glucose  (cytosol)
   Genes: MMARC7_RS01735

superpathway of chorismate metabolism
1. GTP 7,8-8,9-dihydrolase (rxn00299_c0), EC 3.5.4.16
   H2O + GTP -> Formate + H+ + 7,8-Dihydroneopterin 3'-triphosphate  (cytosol)
   Genes: MMARC7_RS05310
2. 1,4-dihydroxy-2-naphthoate octaprenyltransferase (rxn08333_c0), EC 2.5.1.74
   1-4-Dihydroxy-2-naphthoate + Farnesylfarnesylgeraniol -> CO2 + PPi + 2-Demethylmenaquinol 8  (cytosol)

Lysine degradation
1. 6-Amino-2-oxohexanoate cyclation (rxn02916_c0)
   2-Oxo-6-aminocaproate -> H2O + H+ + delta1-Piperideine-2-carboxylate  (cytosol)
2. L-Lysine 2,3-aminomutase (rxn00321_c0), EC 5.4.3.2
   L-Lysine <-> L-beta-Lysine  (cytosol)
   Genes: MMARC7_RS09145 and MMARC7_RS00540

Galactose metabolism
1. UDPglucose 4-epimerase (rxn00214_c0), EC 5.1.3.2
   UDP-glucose <-> UDP-galactose  (cytosol)
   Genes: MMARC7_RS01730

Citric Acid Cycle
1. fumarate reductase (rxn08527_c0), EC 1.3.99.1
   Fumarate + Menaquinol 8 <-> Succinate + Menaquinone 8  (cytosol)
   Genes: MMARC7_RS02635 or (MMARC7_RS02635 and MMARC7_RS01620)
2. fumarate reductase (rxn08528_c0), EC 1.3.99.1
   Fumarate + 2-Demethylmenaquinol 8 <-> Succinate + 2-Demethylmenaquinone 8  (cytosol)
   Genes: MMARC7_RS02635 or (MMARC7_RS02635 and MMARC7_RS01620)

Glutathione metabolism
1. L-cysteinylglycine dipeptidase (rxn00650_c0), EC 3.4.11.1, 3.4.11.2, 3.4.11.23
   H2O + Cys-Gly <-> Glycine + L-Cysteine  (cytosol)
   Genes: MMARC7_RS03500 or MMARC7_RS02280
2. glutathione gamma-glutamylaminopeptidase (rxn00350_c0), EC 2.3.2.2, 3.4.19.13
   L-Glutamate + Cys-Gly -> H2O + GSH  (cytosol)

adenosylcobalamin biosynthesis II (aerobic)
1. S-adenosyl-L-methionine:uroporphyrinogen-III C-methyltransferase (rxn05005_c0), EC 2.1.1.107
   S-Adenosyl-L-methionine + UroporphyrinogenIII <-> S-Adenosyl-homocysteine + H+ + Precorrin 1  (cytosol)
   Genes: MMARC7_RS01065
2. S-adenosyl-L-methionine:precorrin-1 C-methyltransferase (rxn05006_c0), EC 2.1.1.107
   S-Adenosyl-L-methionine + Precorrin 1 <-> S-Adenosyl-homocysteine + Precorrin 2  (cytosol)
   Genes: MMARC7_RS01065

Butanoate metabolism
1. Acetoacetate:CoA ligase (AMP-forming) (rxn00988_c0), EC 6.2.1.16
   ATP + CoA + Acetoacetate -> PPi + AMP + H+ + Acetoacetyl-CoA  (cytosol)
   Genes: MMARC7_RS08165

aerobic respiration I (cytochrome c)
1. dihydronicotinamide adenine dinucleotide-coenzyme Q reductase (rxn08975_c0), EC 1.6.5.2, 1.6.5.3, 1.6.5.9
   NADH + H+ + Ubiquinone-8 -> NAD + Ubiquinol-8  (cytosol)
   Genes: MMARC7_RS02550
2. fumarate reductase complex (i.e. FRD, involved in anaerobic respiration, repressed in aerobic respiration) (rxn09272_c0), EC 1.3.5.1, 1.3.99.1
   Succinate + Ubiquinone-8 <-> Fumarate + Ubiquinol-8  (cytosol)
   Genes: MMARC7_RS02635 or (MMARC7_RS02635 and MMARC7_RS01620)

Vitamin B6 metabolism
1. O-Phospho-4-hydroxy-L-threonine phospho-lyase (adding water) (rxn03446_c0), EC 4.2.3.1
   H2O + 4-(Phosphonooxy)-threonine -> Phosphate + 4-Hydroxy-L-threonine  (cytosol)
   Genes: MMARC7_RS05885
2. Pyridoxal 5-phosphate synthase (rxn05144_c0)
   L-Glutamine + Glyceraldehyde3-phosphate + D-Ribulose5-phosphate -> 3 H2O + Phosphate + Pyridoxal phosphate + L-Glutamate + H+  (cytosol)
   Genes: MMARC7_RS04700 or MMARC7_RS05680

Tryptophan metabolism
1. N-Formyl-L-kynurenine amidohydrolase (rxn01437_c0), EC 3.5.1.9
   H2O + N-Formylkynurenine <-> Formate + H+ + L-Kynurenine  (cytosol)
   Genes: MMARC7_RS05845

Selenocompound metabolism
1. ATP:selenide, water phosphotransferase (rxn02569_c0), EC 2.7.9.3
   H2O + ATP + Selenide <-> Phosphate + AMP + 2 H+ + Selenophosphate  (cytosol)
   Genes: MMARC7_RS00765

Carbon fixation in photosynthetic organisms
1. D-Fructose 6-phosphate:D-glyceraldehyde-3-phosphate glycolaldehyde transferase (rxn00785_c0), EC 2.2.1.1
   D-fructose-6-phosphate + Glyceraldehyde3-phosphate <-> D-Xylulose5-phosphate + D-Erythrose4-phosphate  (cytosol)
   Genes: MMARC7_RS01845 or MMARC7_RS01855

long-chain fatty acid activation
1. acyl-coenzyme A ligase (rxn09449_c0), EC 6.2.1.3
   ATP + CoA + ocdca -> PPi + AMP + H+ + strcoa  (cytosol)
   Genes: MMARC7_RS08165
2. acyl-coenzyme A ligase (rxn05736_c0), EC 6.2.1.3
   ATP + CoA + Myristic acid -> PPi + AMP + H+ + Myristoyl-CoA  (cytosol)
   Genes: MMARC7_RS08165

Central Metabolism
1. 2-oxoglutarate synthase (rev) (rxn05939_c0), EC 1.2.7.3
   CO2 + H+ + Succinyl-CoA + Reducedferredoxin <-> CoA + 2-Oxoglutarate + Oxidizedferredoxin  (cytosol)
   Genes: (MMARC7_RS06755 and MMARC7_RS05130) or MMARC7_RS02845 or (MMARC7_RS06750 and MMARC7_RS02850) or MMARC7_RS04915

Carbon fixation pathways in prokaryotes
1. Succinate:(acceptor) oxidoreductase (rxn00288_c0), EC 1.3.99.1
   Fumarate + FADH2 -> FAD + Succinate + H+  (cytosol)
   Genes: MMARC7_RS02635 and MMARC7_RS01620

Channel-type facilitator
1. potassium transport out via proton antiport (rxn05596_c0), EC 2.A.37.-.-
   H+ [extracellular space] + K+ [cytosol] <-> H+ [cytosol] + K+ [extracellular space]
   Genes: MMARC7_RS03430 or MMARC7_RS04300

superpathway of histidine, purine, and pyrimidine biosynthesis
1. (S)-dihydroorotate:quinone oxidoreductase (rxn08335_c0), EC 1.3.3.1, 1.3.5.2
   S-Dihydroorotate + Ubiquinone-8 -> Orotate + Ubiquinol-8  (cytosol)
   Genes: MMARC7_RS07420 and MMARC7_RS00840

superpathway of purine nucleotides de novo biosynthesis II
1. glycinamide ribonucleotide transformylase (rxn04783_c0), EC 2.1.2.-
   ATP + Formate + GAR -> ADP + Phosphate + H+ + N-Formyl-GAR  (cytosol)
   Genes: MMARC7_RS05820

Fatty acid activation
1. fatty-acid--CoA ligase (octadecenoate) (rxn09448_c0)
   ATP + CoA + octadecenoate <-> PPi + AMP + Octadecenoyl-CoA  (cytosol)
   Genes: MMARC7_RS08165

Benzoate degradation
1. 4-oxalocrotonate tautomerase (rxn02788_c0), EC 5.3.2.-, 5.3.2.6
   2-Hydroxymuconate -> 4-Oxalocrotonate  (cytosol)
   Genes: MMARC7_RS00805

Phenylalanine metabolism
1. L-Phenylalanine:2-oxoglutarate aminotransferase (rxn00493_c0), EC 2.6.1.1, 2.6.1.5, 2.6.1.57
   2-Oxoglutarate + L-Phenylalanine <-> L-Glutamate + Phenylpyruvate  (cytosol)
   Genes: MMARC7_RS02340

beta-Alanine metabolism
1. 3-Oxopropanoate:NAD+ oxidoreductase (decarboxylating, CoA-acetylating) (rxn00501_c0), EC 1.2.1.18, 1.2.1.27
   NADH + CO2 + Acetyl-CoA -> NAD + CoA + 3-Oxopropanoate  (cytosol)
2. L-Alanine:3-oxopropanoate aminotransferase (rxn00656_c0), EC 2.6.1.18
   L-Alanine + 3-Oxopropanoate -> Pyruvate + beta-Alanine  (cytosol)

Nucleotide Salvage Pathway
1. GTP diphosphohydrolase (rxn10791_c0)
   2 Phosphate + 3 H+ + GMP -> 2 H2O + GTP  (cytosol)

D-Glutamine and D-glutamate metabolism
1. UDP-N-acetylmuramate:L-alanine ligase (ADP-forming) (rxn02286_c0), EC 6.3.2.8
   ATP + L-Alanine + UDP-MurNAc -> ADP + Phosphate + H+ + UDP-N-acetylmuramoyl-L-alanine  (cytosol)
2. UDP-N-acetylmuramoyl-L-alanine:D-glutamate ligase(ADP-forming) (rxn02008_c0), EC 6.3.2.9
   ATP + D-Glutamate + UDP-N-acetylmuramoyl-L-alanine -> ADP + Phosphate + H+ + UDP-N-acetylmuramoyl-L-alanyl-D-glutamate  (cytosol)

Teichoic acid biosynthesis
1. trans-hexaprenyltranstransferase (rxn03891_c0), EC 2.5.1.-, 2.5.1.30
   Isopentenyldiphosphate + all-trans-Hexaprenyl diphosphate -> PPi + H+ + all-trans-Heptaprenyl diphosphate  (cytosol)

Sulfur metabolism
1. Sulfite:ferricytochrome-c oxidoreductase (rxn00378_c0), EC 1.8.2.1
   Sulfate + 3 H+ + 2 Cytochrome c2+ -> H2O + Sulfite + 2 Cytochrome c3+  (cytosol)
2. hydrogen-sulfide:NADP+ oxidoreductase (rxn00623_c0), EC 1.8.1.2, 1.8.2.2
   3 NADPH + 3 H+ + Sulfite -> 3 H2O + 3 NADP + H2S  (cytosol)

Lipid A-core biosynthesis (E. coli K-12)
1. heptosyltransferase I (LPS core synthesis) (rxn08710_c0), EC 2.4.-.-
   3 H+ + kdo2-lipid a + ADP-L-glycero-D-manno-heptose -> ADP + heptosyl-kdo2-lipidA  (cytosol)
2. heptosyltransferase II (LPS core synthesis) (rxn08711_c0), EC 2.-.-.-
   ADP-L-glycero-D-manno-heptose + heptosyl-kdo2-lipidA -> ADP + heptosyl-heptosyl-kdo2-lipidA  (cytosol)

hydrogen oxidation III (anaerobic, NADP)
1. hydrogen:NADP+ oxidoreductase (rxn07200_c0), EC 1.12.1.3
   NADPH + H+ -> NADP + H2  (cytosol)

Caffeine metabolism
1. rxn07758 (rxn07758_c0), EC 1.13.12.-
   H2O + NADP + Formaldehyde + XAN -> NADPH + O2 + H+ + 3-Methylxanthine  (cytosol)
2. rxn07764 (rxn07764_c0), EC 1.13.12.-
   H2O + NADP + Formaldehyde + 3-Methylxanthine -> NADPH + O2 + H+ + Theophylline  (cytosol)

Fatty Acid Metabolism
1. Fatty acid oxidation (n-C16:1) (rxn10663_c0)
   7 NADH + PPi + AMP + 8 Acetyl-CoA + 2 H+ + 6 FADH2 -> 7 H2O + ATP + 7 NAD + 8 CoA + 6 FAD + hexadecenoate  (cytosol)

Cell Envelope Biosynthesis
1. fatty-acyl-ACP hydrolase (rxn08437_c0), EC 3.1.2.14
   ACP + hexadecenoate -> H2O + Hexadecenoyl-ACP  (cytosol)
2. fatty-acyl-ACP hydrolase (rxn08435_c0), EC 3.1.2.14
   ACP + tetradecenoate -> H2O + Tetradecenoyl-ACP  (cytosol)

L-isoleucine degradation I
1. (S)-3-methyl-2-oxopentanoate:NAD+ 2-oxidoreductase (CoA-methylbutanoylating) (rxn02269_c0), EC 1.2.1.-, 1.2.1.25
   NAD + CoA + 3MOP -> NADH + CO2 + 2-Methylbutyryl-CoA  (cytosol)

superpathway of (Kdo)2-lipid A biosynthesis
1. D-arabinose-5-phosphate aldose-ketose-isomerase (rxn01117_c0), EC 5.3.1.13
   D-Ribulose5-phosphate -> D-Arabinose5-phosphate  (cytosol)

Toluene degradation
1. 4-Hydroxybenzaldehyde:NADP+ oxidoreductase (rxn00958_c0), EC 1.2.1.7
   H2O + NADP + p-Hydroxybenzaldehyde -> NADPH + 2 H+ + 4-Hydroxybenzoate  (cytosol)

L-lysine biosynthesis I
1. L-Aspartate-4-semialdehyde hydro-lyase (adding pyruvate and cyclizing) (rxn01644_c0), EC 4.2.1.52
   Pyruvate + L-Aspartate4-semialdehyde -> 2 H2O + H+ + Dihydrodipicolinate  (cytosol)

Threonine and Lysine Metabolism
1. diaminopimelate dehydrogenase (rxn10484_c0)
   NADPH + NH3 + 2 H+ + tetrahydrodipicolinate -> NADP + meso-2,6-Diaminopimelate  (cytosol)

Valine, leucine, and isoleucine metabolism
1. 3-isopropylmalate dehydrogenase (rxn13022_c0)
   NAD + 2-Isopropylmalate -> NADH + CO2 + 4MOP  (cytosol)

Fatty acid synthesis
1. Fatty acid biosynthesis (n-C18:0) (rxn10954_c0)
   8 H2O + 16 NADP + 7 CO2 + 7 ACP + Octadecanoyl-ACP -> 16 NADPH + 15 H+ + Acetoacetyl-ACP + 7 Malonyl-acyl-carrierprotein-  (cytosol)

UTP and CTP dephosphorylation II
1. ATP diphosphohydrolase (phosphate-forming) (rxn13414_c0), EC 3.6.1.5
   2 Phosphate + 3 H+ + UMP -> 2 H2O + UTP  (cytosol)

Nucleotide Metabolism
1. adenylate kinase (Inorganic triphosphate) (rxn10052_c0)
   AMP + Triphosphate -> ADP + PPi  (cytosol)

L-leucine degradation I
1. 4-methyl-2-oxopentanoate:NAD+ oxidoreductase (CoA-mehtylpropanoylating) (rxn01207_c0), EC 1.2.1.25
   NAD + CoA + 4MOP -> NADH + CO2 + Isovaleryl-CoA  (cytosol)